CPLX2: predicted functional interactions
Reactome functional interaction network. Organism: Homo sapiens.

- CPLX2 has a predicted functional interaction (classifier score) with CPLX1 (0.94), SNAP25 (0.97), STX1A (0.95).